Chorismate biosynthesis in Lacicoccus alkaliphilus DSM 16010

Class: Metabolic intermediate biosynthesis. Proteins placed by automatic annotation (unreviewed entries).

Sub-pathway: chorismate from D-erythrose 4-phosphate and phosphoenolpyruvate
Step 3 of 7: 3-dehydroquinate dehydratase (EC 4.2.1.10). Genes: aroD (SAMN02745189_01420, A0A1M7FDN2)
  3-dehydroquinate = 3-dehydroshikimate + H2O [RHEA:21096]
Step 4 of 7: shikimate dehydrogenase (NADP(+)) (EC 1.1.1.25). Genes: aroE (SAMN02745189_00529, A0A1M7BQ63)
  shikimate + NADP(+) = 3-dehydroshikimate + NADPH + H(+) [RHEA:17737]
Step 5 of 7: shikimate kinase (EC 2.7.1.71). Genes: aroK (SAMN02745189_00454, A0A1M7BH17)
  shikimate + ATP = 3-phosphoshikimate + ADP + H(+) [RHEA:13121]
Step 6 of 7: 3-phosphoshikimate 1-carboxyvinyltransferase (EC 2.5.1.19). Genes: aroA (SAMN02745189_00387, A0A1M7BA04)
  3-phosphoshikimate + phosphoenolpyruvate = 5-O-(1-carboxyvinyl)-3-phosphoshikimate + phosphate [RHEA:21256]
Step 7 of 7: chorismate synthase (EC 4.2.3.5). Genes: aroC (SAMN02745189_00389, A0A1M7BAF1)
  5-O-(1-carboxyvinyl)-3-phosphoshikimate = chorismate + phosphate [RHEA:21020]
